Protein biosynthesis > mRNA quality control > NGD No-Go Decay > Ribosome-associated Quality Control (RQC) complex > component RQC1
Prasinoderma coloniale, MapMan bin assignment (PLAZA 5.0)

Identifier: 17.3.3.2.2
Parent bin: Protein biosynthesis > mRNA quality control > NGD No-Go Decay > Ribosome-associated Quality Control (RQC) complex

Genes assigned to this bin (1):
- PRCOL_00004033
